Organism: Olivibacter SDN3, genome GCF_014334135.1 (Bacteroidota); 17 of 23 orthologous groups of one pathway present.

- AroGA, 3-deoxy-D-arabino-heptulosonate 7-phosphate (DAHP) synthase (COG2876; EC 2.5.1.54): H8S90_RS17080 (WP_187339064.1, 368 aa)
- AroB, 3-dehydroquinate synthetase (COG0337; EC 4.2.3.4): H8S90_RS11985 (WP_255501950.1, 354 aa)
- AroQ, 3-dehydroquinate dehydratase (COG0757; EC 4.2.1.10): H8S90_RS16795 (WP_187339013.1, 137 aa)
- AroE, Shikimate 5-dehydrogenase (COG0169; EC 1.1.1.25): H8S90_RS06095 (WP_187341687.1, 259 aa)
- AroK, Shikimate kinase (COG0703; EC 2.7.1.71): H8S90_RS25770 (WP_187340601.1, 172 aa)
- AroA, 5-enolpyruvylshikimate-3-phosphate synthase (COG0128; EC 2.5.1.19): H8S90_RS17075 (WP_187339063.1, 418 aa)
- AroC, Chorismate synthase (COG0082; EC 4.2.3.5): H8S90_RS17070 (WP_187339062.1, 368 aa)
- PheA, Chorismate mutase (COG1605; EC 5.4.99.5): H8S90_RS17080 (WP_187339064.1, 368 aa)
- PheA2, Prephenate dehydratase (COG0077; EC 4.2.1.51): H8S90_RS17085 (WP_187339065.1, 275 aa)
- TyrA, Prephenate dehydrogenase (COG0287; EC 1.3.1.12): H8S90_RS07420 (WP_187341931.1, 280 aa)
- TrpE, Anthranilate/para-aminobenzoate synthases component I (COG0147): H8S90_RS06935 (WP_187341838.1, 469 aa), H8S90_RS20510 (WP_187339667.1, 430 aa)
- PabA, Anthranilate/para-aminobenzoate synthase component II (glutamine amidotransferase) (COG0512): H8S90_RS06940 (WP_187341839.1, 197 aa)
- TrpD, Anthranilate phosphoribosyltransferase glycosyltransferase domain (COG0547; EC 2.4.2.18): H8S90_RS19555 (WP_187339494.1, 334 aa)
- TrpF, Phosphoribosylanthranilate isomerase (COG0135; EC 5.3.1.24): H8S90_RS19550 (WP_187339493.1, 204 aa)
- TrpC, Indole-3-glycerol phosphate synthase (COG0134; EC 4.1.1.48): H8S90_RS06945 (WP_187341840.1, 262 aa)
- TrpA, Tryptophan synthase alpha chain (COG0159; EC 4.2.1.20): H8S90_RS19540 (WP_187339491.1, 261 aa)
- TrpB, Tryptophan synthase beta chain (COG0133; EC 4.2.1.20): H8S90_RS19545 (WP_187339492.1, 394 aa)
Not found in this genome: AroG1 (COG0722), AroG2 (COG3200), AroD (COG0710), AroK2 (COG1685), AroH (COG4401), TrpB2 (COG1350)

Pathway or system: Aromatic amino acid biosynthesis.
